One subsystem of EMBL GEMs Nocardia arizonensis W9405, a genome-scale metabolic model of Nocardia arizonensis W9405: 4 reactions.
The model file names no subsystems; reactions are grouped by the subsystem or pathway that their identifiers have in BiGG, VMH, KEGG or MetaCyc, so a group may be only a fragment of its pathway.

reaction | equation | compartment | EC | gene rule | PMID
Galactosyltransferase LPS O antigen biosynthesis | Undecaprenyl phosphate + UDPgalactose → UMP + Undecaprenyl-diphosphate-galactose | cytosol | - | - | -
Rhamnosyl transferase LPS O antigen biosynthesis | DTDP-L-rhamnose + Undecaprenyl-diphosphate-galactose → DTDP + H+ + Undecaprenyl-diphosphate-galactose-rhamnose | cytosol | - | - | -
Mannosyl transferase LPS O antigen biosynthesis | GDP-D-mannose + Undecaprenyl-diphosphate-galactose-rhamnose → GDP + H+ + Undecaprenyl-diphosphate-galactose-rhamnose-mannose | cytosol | - | - | -
Abequosyl transferase LPS O antigen biosynthesis | Undecaprenyl-diphosphate-galactose-rhamnose-mannose + CDP-abequose → CDP + H+ + Undecaprenyl diphosphate galactose-rhamnose-mannose-abequose | cytosol | - | - | -

Subsystem: Lipopolysaccharide Biosynthesis / Recycling